DTTP biosynthesis in Aspergillus phoenicis ATCC 13157

Class: Pyrimidine metabolism. Proteins placed by automatic annotation (unreviewed entries).

Member: thymidylate synthase (EC 2.1.1.45). Genes: M752DRAFT_284805 (A0A370PED8)
  dUMP + (6R)-5,10-methylene-5,6,7,8-tetrahydrofolate = 7,8-dihydrofolate + dTMP [RHEA:12104]
